AMP biosynthesis via salvage pathway in Aphanomyces euteiches

Class: Purine metabolism. Proteins placed by automatic annotation (unreviewed entries).

Sub-pathway: AMP from adenine
Step 1 of 1: adenine phosphoribosyltransferase (EC 2.4.2.7). Genes: Ae201684_002230 (A0A6G0XR76)
  AMP + diphosphate = 5-phospho-alpha-D-ribose 1-diphosphate + adenine [RHEA:16609]

Sub-pathway: AMP from adenosine
Step 1 of 1: adenosine kinase (EC 2.7.1.20). Genes: Ae201684_005895 (A0A6G0XCX2), Ae201684_005896 (A0A6G0XD14), Ae201684_001958 (A0A6G0XS30)
  adenosine + ATP = AMP + ADP + H(+) [RHEA:20824]
